N(7)-methylguanine-tRNA biosynthesis in Methylobacterium terrae

Class: tRNA modification. Proteins placed by automatic annotation (unreviewed entries).

Member: tRNA (guanine(46)-N(7))-methyltransferase (EC 2.1.1.33). Genes: trmB (DK419_01030, A0A2U8WHR3)
  guanosine(46) in tRNA + S-adenosyl-L-methionine = N(7)-methylguanosine(46) in tRNA + S-adenosyl-L-homocysteine [RHEA:42708]
